CTP biosynthesis via de novo pathway in Aurantiacibacter xanthus

Class: Pyrimidine metabolism. Proteins placed by automatic annotation (unreviewed entries).

Sub-pathway: UDP from UMP (UMPK route)
Step 1 of 1: UMP kinase (EC 2.7.4.22). Genes: pyrH (D2V17_01460, A0A3A1PG64)
  UMP + ATP = UDP + ADP [RHEA:24400]

Sub-pathway: CTP from UDP
Step 2 of 2: CTP synthase (glutamine hydrolyzing) (EC 6.3.4.2). Genes: pyrG (D2V17_04160, A0A3A1PD62)
  UTP + L-glutamine + ATP + H2O = CTP + L-glutamate + ADP + phosphate + 2 H(+) [RHEA:26426]
  L-glutamine + H2O = L-glutamate + NH4(+) [RHEA:15889]
  UTP + NH4(+) + ATP = CTP + ADP + phosphate + 2 H(+) [RHEA:16597]
